Glycolysis / Gluconeogenesis - Rhizorhabdus dicambivorans
KEGG pathway rdi00010
Organism: Rhizorhabdus dicambivorans (Prokaryotes > Bacteria > Alphaproteobacteria > Rhizorhabdus)
Derived from the reference map by orthology, which does not show that the pathway is active here.
Class: Metabolism > Carbohydrate metabolism

Glycolysis is the process of converting glucose into pyruvate and generating small amounts of ATP (energy) and NADH (reducing power). It is a central pathway that produces important precursor metabolites: six-carbon compounds of glucose-6P and fructose-6P and three-carbon compounds of glycerone-P, glyceraldehyde-3P, glycerate-3P, phosphoenolpyruvate, and pyruvate. Acetyl-CoA, another important precursor metabolite, is produced by oxidative decarboxylation of pyruvate. When the enzyme genes of this pathway are examined in completely sequenced genomes, the reaction steps of three-carbon compounds from glycerone-P to pyruvate form a conserved core module, which is found in almost all organisms and which sometimes contains operon structures in bacterial genomes. Gluconeogenesis is a synthesis pathway of glucose from noncarbohydrate precursors. It is essentially a reversal of glycolysis with minor variations of alternative paths.

Glycolysis (Embden-Meyerhof pathway), glucose => pyruvate (module M00001, complete in this genome):
1. alpha-D-Glucose => alpha-D-Glucose 6-phosphate. ATP + alpha-D-Glucose <=> ADP + alpha-D-Glucose 6-phosphate (R01786, EC 2.7.1.2). Catalysed by glucokinase: CMV14_01080.
2. alpha-D-Glucose 6-phosphate <=> D-Fructose 6-phosphate (R13199, EC 5.3.1.9). Catalysed by glucose-6-phosphate isomerase: CMV14_02990.
3. D-Fructose 6-phosphate => D-Fructose 1,6-bisphosphate. ATP + D-Fructose 6-phosphate <=> ADP + D-Fructose 1,6-bisphosphate (R00756, EC 2.7.1.11). Catalysed by ATP-dependent phosphofructokinase / diphosphate-dependent phosphofructokinase: CMV14_00835.
4. D-Fructose 1,6-bisphosphate <=> Glycerone phosphate + D-Glyceraldehyde 3-phosphate (R01068, EC 4.1.2.13). Catalysed by fructose-bisphosphate aldolase, class I: CMV14_02715.
5. Glycerone phosphate <=> D-Glyceraldehyde 3-phosphate. D-Glyceraldehyde 3-phosphate <=> Glycerone phosphate (R01015, EC 5.3.1.1). Catalysed by triosephosphate isomerase (TIM): CMV14_23325.
6. D-Glyceraldehyde 3-phosphate <=> 3-Phospho-D-glyceroyl phosphate. D-Glyceraldehyde 3-phosphate + Orthophosphate + NAD+ <=> 3-Phospho-D-glyceroyl phosphate + NADH + H+ (R01061, EC 1.2.1.12). Catalysed by glyceraldehyde 3-phosphate dehydrogenase (phosphorylating): gap (CMV14_02740).
7. 3-Phospho-D-glyceroyl phosphate <=> 3-Phospho-D-glycerate. ATP + 3-Phospho-D-glycerate <=> ADP + 3-Phospho-D-glyceroyl phosphate (R01512, EC 2.7.2.3). Catalysed by phosphoglycerate kinase: pgk (CMV14_02730).
8. 3-Phospho-D-glycerate <=> 2-Phospho-D-glycerate. 2-Phospho-D-glycerate <=> 3-Phospho-D-glycerate (R01518, EC 5.4.2.11). Catalysed by 2,3-bisphosphoglycerate-dependent phosphoglycerate mutase: CMV14_02605; 2,3-bisphosphoglycerate-dependent phosphoglycerate mutase: CMV14_26180, CMV14_26335.
9. 2-Phospho-D-glycerate <=> Phosphoenolpyruvate. 2-Phospho-D-glycerate <=> Phosphoenolpyruvate + H2O (R00658, EC 4.2.1.11). Catalysed by enolase 1/2/3: CMV14_13515.
10. Phosphoenolpyruvate => Pyruvate. ATP + Pyruvate <=> ADP + Phosphoenolpyruvate (R00200, EC 2.7.1.40). Catalysed by pyruvate kinase: pyk (CMV14_03090).

Gluconeogenesis, oxaloacetate => fructose-6P (module M00003, complete in this genome):
1. Oxaloacetate => Phosphoenolpyruvate. ATP + Oxaloacetate <=> ADP + Phosphoenolpyruvate + CO2 (R00341, EC 4.1.1.49). Catalysed by phosphoenolpyruvate carboxykinase (ATP): CMV14_13740.
2. Phosphoenolpyruvate <=> 2-Phospho-D-glycerate. Reaction R00658 (CMV14_13515), as in step 9 of module M00001.
3. 2-Phospho-D-glycerate <=> 3-Phospho-D-glycerate. Reaction R01518 (CMV14_02605, CMV14_26180, CMV14_26335), as in step 8 of module M00001.
4. 3-Phospho-D-glycerate <=> 3-Phospho-D-glyceroyl phosphate. Reaction R01512 (pgk), as in step 7 of module M00001.
5. 3-Phospho-D-glyceroyl phosphate <=> D-Glyceraldehyde 3-phosphate. Reaction R01061 (gap), as in step 6 of module M00001.
6. D-Glyceraldehyde 3-phosphate <=> Glycerone phosphate. Reaction R01015 (CMV14_23325), as in step 5 of module M00001.
7. Glycerone phosphate + D-Glyceraldehyde 3-phosphate <=> D-Fructose 1,6-bisphosphate. Reaction R01068 (CMV14_02715), as in step 4 of module M00001.
8. D-Fructose 1,6-bisphosphate => D-Fructose 6-phosphate. D-Fructose 1,6-bisphosphate + H2O <=> D-Fructose 6-phosphate + Orthophosphate (R00762, EC 3.1.3.11). Catalysed by fructose-1,6-bisphosphatase II / sedoheptulose-1,7-bisphosphatase: glpX (CMV14_15520).

Pyruvate oxidation, pyruvate => acetyl-CoA (module M00307, complete in this genome):
1. Pyruvate + Thiamin diphosphate => 2-(alpha-Hydroxyethyl)thiamine diphosphate. Pyruvate + Thiamin diphosphate <=> 2-(alpha-Hydroxyethyl)thiamine diphosphate + CO2 (R00014, EC 1.2.4.1). Catalysed by pyruvate dehydrogenase E1 component subunit alpha: pdhA (CMV14_08925); pyruvate dehydrogenase E1 component subunit beta: CMV14_08920; pyruvate dehydrogenase E1 component: CMV14_09570.
2. 2-(alpha-Hydroxyethyl)thiamine diphosphate + Enzyme N6-(lipoyl)lysine <=> [Dihydrolipoyllysine-residue acetyltransferase] S-acetyldihydrolipoyllysine + Thiamin diphosphate (R03270, EC 1.2.4.1). Catalysed by pyruvate dehydrogenase E1 component subunit alpha: pdhA; pyruvate dehydrogenase E1 component subunit beta: CMV14_08920; pyruvate dehydrogenase E1 component: CMV14_09570.
3. [Dihydrolipoyllysine-residue acetyltransferase] S-acetyldihydrolipoyllysine <=> Acetyl-CoA + Enzyme N6-(dihydrolipoyl)lysine. Acetyl-CoA + Enzyme N6-(dihydrolipoyl)lysine <=> CoA + [Dihydrolipoyllysine-residue acetyltransferase] S-acetyldihydrolipoyllysine (R02569, EC 2.3.1.12). Catalysed by pyruvate dehydrogenase E2 component (dihydrolipoyllysine-residue acetyltransferase): CMV14_07905.
- Alternative to steps 1-3: Pyruvate => Acetyl-CoA. Pyruvate + CoA + NAD+ <=> Acetyl-CoA + CO2 + NADH + H+ (R00209, EC 1.2.1.104). Catalysed by pyruvate dehydrogenase E1 component subunit alpha: pdhA; pyruvate dehydrogenase E1 component subunit beta: CMV14_08920; pyruvate dehydrogenase E1 component: CMV14_09570; dihydrolipoyl dehydrogenase: lpdA (CMV14_07915), lpdA (CMV14_08450); pyruvate dehydrogenase E2 component (dihydrolipoyllysine-residue acetyltransferase): CMV14_07905. Alternatively: 2 Reduced ferredoxin + Acetyl-CoA + CO2 + 2 H+ <=> 2 Oxidized ferredoxin + Pyruvate + CoA (R01196, EC 1.2.7.11). Catalysed by 2-oxoglutarate/2-oxoacid ferredoxin oxidoreductase subunit alpha: CMV14_00340; 2-oxoglutarate/2-oxoacid ferredoxin oxidoreductase subunit beta: CMV14_00335.
4. Enzyme N6-(dihydrolipoyl)lysine <=> Enzyme N6-(lipoyl)lysine. Enzyme N6-(dihydrolipoyl)lysine + NAD+ <=> Enzyme N6-(lipoyl)lysine + NADH + H+ (R07618, EC 1.8.1.4). Catalysed by dihydrolipoyl dehydrogenase: lpdA.

Further reactions:
- beta-D-Glucose => beta-D-Glucose 6-phosphate. ATP + beta-D-Glucose <=> ADP + beta-D-Glucose 6-phosphate (R01600, EC 2.7.1.2). Catalysed by glucokinase: CMV14_01080.
- alpha-D-Glucose 6-phosphate <=> beta-D-Glucose 6-phosphate (R02739, EC 5.3.1.9). Catalysed by glucose-6-phosphate isomerase: CMV14_02990.
- alpha-D-Glucose 6-phosphate <=> beta-D-Fructose 6-phosphate (R02740, EC 5.3.1.9). Catalysed by glucose-6-phosphate isomerase: CMV14_02990.
- D-Fructose 6-phosphate <=> D-Fructose 1,6-bisphosphate. Diphosphate + D-Fructose 6-phosphate <=> Orthophosphate + D-Fructose 1,6-bisphosphate (R00764, EC 2.7.1.90). Catalysed by ATP-dependent phosphofructokinase / diphosphate-dependent phosphofructokinase: CMV14_00835.
- Pyruvate <=> Phosphoenolpyruvate. ATP + Pyruvate + H2O <=> AMP + Phosphoenolpyruvate + Orthophosphate (R00199, EC 2.7.9.2). Catalysed by pyruvate, water dikinase: CMV14_05265.
- Pyruvate <=> Phosphoenolpyruvate. ATP + Pyruvate + Orthophosphate <=> AMP + Phosphoenolpyruvate + Diphosphate (R00206, EC 2.7.9.1). Catalysed by pyruvate, orthophosphate dikinase: CMV14_10925.
- Acetate => Acetyl-CoA. ATP + Acetate + CoA <=> AMP + Diphosphate + Acetyl-CoA (R00235, EC 6.2.1.1). Catalysed by acetyl-CoA synthetase: acs (CMV14_04550).
- Acetaldehyde <=> Acetate. Acetaldehyde + NAD+ + H2O <=> Acetate + NADH + H+ (R00710, EC 1.2.1.3). Catalysed by aldehyde dehydrogenase (NAD+): CMV14_05915, CMV14_08190, CMV14_09730, CMV14_09895, CMV14_09970, CMV14_16900, CMV14_20795.
- Acetaldehyde <=> Acetate. Acetaldehyde + NADP+ + H2O <=> Acetate + NADPH + H+ (R00711, EC 1.2.1.-). Catalysed by aldehyde dehydrogenase: CMV14_12620, CMV14_19375, CMV14_24895.
- Ethanol <=> Acetaldehyde. Ethanol + NAD+ <=> Acetaldehyde + NADH + H+ (R00754, EC 1.1.1.1). Catalysed by S-(hydroxymethyl)glutathione dehydrogenase / alcohol dehydrogenase: CMV14_04655, CMV14_10050, CMV14_22730; alcohol dehydrogenase, propanol-preferring: CMV14_05305, CMV14_08200, CMV14_24345, CMV14_24900.
- D-Glucose 1-phosphate <=> alpha-D-Glucose 6-phosphate (R00959, EC 5.4.2.2). Catalysed by phosphoglucomutase: CMV14_12315.

Compounds on the reference map, across all species:
Pyruvate; Acetyl-CoA; D-Glucose; Acetate; Oxaloacetate; Thiamin diphosphate; Phosphoenolpyruvate; Acetaldehyde; D-Fructose 6-phosphate; D-Glucose 1-phosphate; Glycerone phosphate; D-Glyceraldehyde 3-phosphate; (S)-Lactate; 3-Phospho-D-glycerate; beta-D-Glucose; 3-Phospho-D-glyceroyl phosphate; alpha-D-Glucose; D-Fructose 1,6-bisphosphate; Ethanol; 2-Phospho-D-glycerate; alpha-D-Glucose 6-phosphate; 2,3-Bisphospho-D-glycerate; beta-D-Glucose 6-phosphate; Salicin; 2-(alpha-Hydroxyethyl)thiamine diphosphate; Arbutin; Arbutin 6-phosphate; Salicin 6-phosphate; Enzyme N6-(lipoyl)lysine; Enzyme N6-(dihydrolipoyl)lysine; [Dihydrolipoyllysine-residue acetyltransferase] S-acetyldihydrolipoyllysine

Modules complete in this genome:
- Glycolysis, core module involving three-carbon compounds (M00002)
- Gluconeogenesis, oxaloacetate => fructose-6P (M00003)
- Glycolysis (Embden-Meyerhof pathway), glucose => pyruvate (M00001)
- Pyruvate oxidation, pyruvate => acetyl-CoA (M00307)

Related pathways:
- Citrate cycle (TCA cycle); Pentose phosphate pathway; Starch and sucrose metabolism; Pyruvate metabolism; Propanoate metabolism; Carbon fixation by Calvin cycle
